A KEGG organism pathway
Organism: Ctenopharyngodon idella (grass carp) (Eukaryotes > Animals > Fishes > Cypriniformes)
The steps and any description are KEGG's general ones. This genome's genes are matched to them by orthology.

Interactions and regulation (reference wiring, genes placed by orthology):
  Key: -> activation, -| inhibition, => induced expression, =| repressed expression, --- binding, -+- dissociation, ..> indirect effect, -/- lost interaction, ... state change.
  cdc42/cdc42l/cdc42l2 -> pard6a group (pard6a, pard6gb, pard6ga, pard6b)
  pard6a group --- pals1a; prkci/prkcz
  prkci/prkcz --- amot group (amot, amotl2a, amotl1, 127502190 [AMOTL], 127496017 [AMOTL])
  prkci/prkcz -> pard3ab/pard3aa; llgl1/llgl2 (phosphorylation)
  amot group -| arhgap17b/arhgap17a
  arhgap17b/arhgap17a -| cdc42/cdc42l/cdc42l2; rac1b group (rac1b, rac1a, 127508687 [RAC1], 127505389 [RAC1])
  pard3ab/pard3aa -| tiam1a
  tiam1a -> rac1b group
  llgl1/llgl2 --- dlg1b/dlg1a; scrib
  pals1a --- mpp4b/mpp4a; patj; 127515854 [MPDZ]/si:dkey-92j12.5
  patj --- amot group
  127515854 [MPDZ]/si:dkey-92j12.5 --- amot group
  ppp2cb group (ppp2cb, ppp2caa, ppp2cab, ppp2r1bb, ppp2r1ba, ppp2r2ba, ppp2r2cb, ppp2r2d, ppp2r2aa, ppp2r2bb, ppp2r2ca, ppp2r2ab) -| prkci/prkcz (dephosphorylation)
  nf2b/nf2a -| amot group
  cldn12 group (cldn12, cldn11b, cldn10a, cldn5b, cldn7b, cldn34a, cldn23.2, cldn15la, cldn7a, cldn35, cldn11a, cldn31, cldni, cldn15a, cldn19, cldn15lb, cldnj, cldn8.1, cldng, cldn2, cldn5a, cldn3d, cldnb, cldn3c, cldnd, cldn29, cldn28, cldn30, cldn15b, cldn10b, cldn26, cldn1, 127523015 [CLDN], 127523019 [CLDN], 127495373 [CLDN], 127495374 [CLDN], 127495375 [CLDN], 127495376 [CLDN], 127495378 [CLDN], 127495379 [CLDN], 127495380 [CLDN], 127495925 [CLDN], 127495931 [CLDN], 127502564 [CLDN], 127496026 [CLDN], 127503508 [CLDN], 127503532 [CLDN], 127525043 [CLDN], 127498599 [CLDN]) --- cldn12 group
  cldn12 group --- tjp3; pard3ab/pard3aa; tjp1a/tjp1b
  tjp3 --- patj
  tjp1a/tjp1b --- tjap1
  tjap1 --- the complex of dlg3 + dlg2
  tjp1a/tjp1b --- cgnb/cgna; cgnl1/127494296 [CGNL1]
  cgnb/cgna -> 127501956 [GATA4]/127502347 [GATA4]
  cgnb/cgna -| arhgef2a/arhgef2b
  arhgef2a/arhgef2b -> rhoca group (rhoca, rhoab, rhocb, rhoaa, rhoac, 127521361 [RHOA])
  rhoca group -> 127501956 [GATA4]/127502347 [GATA4]
  127501956 [GATA4]/127502347 [GATA4] => cldn12 group
  cgnl1/127494296 [CGNL1] -| arhgef2a/arhgef2b
  oclna group (oclna, ocln1, oclnb, si:ch73-61d6.3) --- oclna group
  oclna group --- pard3ab/pard3aa; tjp1a/tjp1b
  f11r.2 group (f11r.2, jam2a, jam2b, jam3a, jam3b, 127512335 [F11R], 127512336 [F11R]) --- f11r.2 group
  f11r.2 group --- pard3ab/pard3aa; tjp1a/tjp1b
  popdc1 --- popdc1
  popdc1 --- tjp1a/tjp1b
  nedd4a/127503397 [NEDD4L]/127524832 [NEDD4L] ubiquitinates dlg3
  marveld3/si:ch211-191a24.4 --- marveld3/si:ch211-191a24.4
  marveld3/si:ch211-191a24.4 -| map3k1
  map3k1 -> mapk8b group (mapk8b, mapk9, mapk8a, 127524755 [JNK], 127503882 [JNK]) (phosphorylation)
  mapk8b group -> june/jun (phosphorylation)
  cftr --- tjp1a/tjp1b; nherf1b/nherf1a
  nherf1b/nherf1a --- ezrb group (ezrb, ezra, msnb, msna, 127514079 [RDX])
  ezrb group --- actb2/actb1
  hspa4b/hspa4a -| tjp1a/tjp1b
  the complex of cdk4 + sympk --- cdk4
  the complex of cdk4 + sympk -> ccnd1
  the complex of cdk4 + sympk => pcna
  the complex of cdk4 + sympk =| erbb2; runx1
  Calcium cation -> map3k5/si:ch211-1i11.3
  map3k5/si:ch211-1i11.3 -> map2k7
  map2k7 -> mapk8b group
  mapk8b group -> src
  src -> tjp1a/tjp1b; oclna group (phosphorylation)
  prkcea/prkceb/127523910 [PRKCE] -> ezrb group (phosphorylation)
  tjp1a/tjp1b --- hcls1/127500007 [CTTN]; vaspb/vaspa
  cgnb/cgna --- arhgef18a/127520655 [ARHGEF18]
  arhgef18a/127520655 [ARHGEF18] -> rhoca group
  arhgef18a/127520655 [ARHGEF18] --- patj
  rhoca group -> rock1/rock2a/127502798 [ROCK2]
  rock1/rock2a/127502798 [ROCK2] -> myl2b/127512736 [MYL2]/127513170 [MYL2]
  hcls1/127500007 [CTTN] --- actr2a group (actr2a, actr2b, actr3b, actr3, arpc5b, arpc5la, arpc5lb, arpc4l, arpc4, arpc3, arpc1a, arpc1b, arpc2, zgc:101810, 127523669 [ARPC5], 127495823 [ARPC5], zgc:86896); actb2/actb1; wasa/wasb/127499766 [WHAMM]
  ppp2cb group -| oclna group (dephosphorylation)
  the complex of actr2a group + actb2/actb1 + wasa/wasb/127499766 [WHAMM] --- actr2a group
  pard3ab/pard3aa -> patj
  rab13 -| prkacbb/prkacba/prkacab
  prkacbb/prkacba/prkacab -> vaspb/vaspa (phosphorylation)
  igsf5a --- igsf5a
  igsf5a --- magi1b
  magi1b --- 127494253 [SYNPO]; actn4/actn1
  actn4/actn1 --- micall2a/micall2b
  micall2a/micall2b --- rab8a/rab8b/127507005 [RAB8B]; rab13
  prkci/prkcz -| epb41l4b (phosphorylation)
  prkci/prkcz --- pard6a group
  prkci/prkcz -> 127501770 [STK11]/127496481 [STK11] (phosphorylation)
  epb41l4b -> arhgef18a/127520655 [ARHGEF18]
  127501770 [STK11]/127496481 [STK11] -> prkaa2 group (prkaa2, prkaa1, prkab1a, prkab1b, prkab2, prkag3b, prkag3a, prkag2b, prkag2a, prkag1) (phosphorylation)
  127501770 [STK11]/127496481 [STK11] -> arhgef18a/127520655 [ARHGEF18]
  prkaa2 group -> myl2b/127512736 [MYL2]/127513170 [MYL2] (phosphorylation, indirect effect)
  myl2b/127512736 [MYL2]/127513170 [MYL2] -> myh11a group (myh11a, myh10, myh9a, myl6, myl9b, myl9a, myl12.1, myl12.2, 127509789 [MYH9s], zgc:153867)
  actb2/actb1 --- 127494253 [SYNPO]; actn4/actn1
  marveld2a/marveld2b --- marveld2a/marveld2b
  marveld2a/marveld2b --- tjp1a/tjp1b; tuba8l4 group (tuba8l4, tuba5, tuba8l2, tuba7l, 127522680 [TUBA], 127522681 [TUBA], 127524479 [TUBA], 127524480 [TUBA], 127519004 [TUBA], 127504593 [TUBA], 127504594 [TUBA], 127519155 [TUBA], 127505313 [TUBA])
  tuba8l4 group -> cdc42/cdc42l/cdc42l2
  cdc42/cdc42l/cdc42l2 -> wasa/wasb/127499766 [WHAMM]
  wasa/wasb/127499766 [WHAMM] --- actr2a group; actb2/actb1
  actr2a group --- actb2/actb1
  tjp1a/tjp1b --- tuba8l4 group
  f11r.2/127512335 [F11R]/127512336 [F11R] --- f11r.2/127512335 [F11R]/127512336 [F11R]
  f11r.2/127512335 [F11R]/127512336 [F11R] --- afdna
  afdna --- tjp1a group (tjp1a, tjp1b, tjp2a, 127517995 [TJP2]); rap1ab/rap1aa
  rap1ab/rap1aa -> itgb1a/127495450 [ITGB1] (indirect effect)
  tjp1a group --- rapgef2a/rapgef2b
  rapgef2a/rapgef2b -> rap2c
  rap2c -| rhoca group
  f11r.2/127512335 [F11R]/127512336 [F11R] --- rapgef6; tjp1a group
  rapgef6 -> rap1ab/rap1aa

Genes:
  cldn12 (127496861): claudin-12 [K06087]
  cldn11b (127505953): claudin-11b [K06087]
  cldn10a (127514252): claudin-10a [K06087]
  cldn5b (127521483): claudin-5b [K06087]
  cldn7b (127521500): claudin-7-B [K06087]
  cldn34a (127514954): claudin-34 [K06087]
  cldn23.2 (127521724): claudin-23 [K06087]
  cldn15la (127500217): claudin 15-like a [K06087]
  cldn7a (127515248): claudin-7-A [K06087]
  cldn35 (127500505): claudin-4 [K06087]
  cldn11a (127501026): claudin-11a [K06087]
  cldn31 (127515885): claudin-9 [K06087]
  cldni (127508388): claudin i [K06087]
  cldn15a (127516680): claudin-15a isoform X1 [K06087]
  cldn19 (127522840): claudin-19 isoform X1 [K06087]
  127523015: claudin-34-like [K06087]
  127523019: putative claudin-24 [K06087]
  cldn15lb (127495207): claudin 15-like b isoform X1 [K06087]
  127495373: claudin-4 [K06087]
  127495374: claudin-3 isoform X1 [K06087]
  127495375: claudin-4-like [K06087]
  127495376: claudin-4-like [K06087]
  cldnj (127495377): claudin j [K06087]
  127495378: claudin-4-like isoform X1 [K06087]
  127495379: claudin-4-like [K06087]
  127495380: claudin-like protein ZF-A89 [K06087]
  127495925: claudin-4-like [K06087]
  cldn8.1 (127495926): claudin-8 [K06087]
  127495931: LOW QUALITY PROTEIN: claudin-8-like [K06087]
  127502564: claudin-20 [K06087]
  cldng (127509985): claudin-like protein ZF-A9 [K06087]
  127496026: claudin-18-like [K06087]
  cldn2 (127503240): claudin-2 [K06087]
  cldn5a (127518132): claudin 5a [K06087]
  cldn3d (127503505): claudin 3d [K06087]
  cldnb (127503506): claudin b [K06087]
  cldn3c (127503507): claudin 3c [K06087]
  127503508: claudin-4 [K06087]
  cldnd (127503509): claudin-like protein ZF-A89 [K06087]
  cldn29 (127503510): LOW QUALITY PROTEIN: claudin 29 [K06087]
  cldn28 (127503511): claudin-4 [K06087]
  cldn30 (127503530): claudin-4 [K06087]
  127503532: claudin-4-like [K06087]
  127525043: claudin-18-like [K06087]
  cldn15b (127513018): claudin-15b [K06087]
  cldn10b (127519206): claudin-10 [K06087]
  cldn26 (127513297): putative claudin-24 [K06087]
  127498599: LOW QUALITY PROTEIN: claudin-20 [K06087]
  cldn1 (127505117): claudin-1 [K06087]
  oclna (127521262): occludin [K06088]
  si:ch73-61d6.3 (127517637): occludin [K06088]
  ocln1 (127496877): occludin isoform X1 [K06088]
  oclnb (127512096): LOW QUALITY PROTEIN: occludin b [K06088]
  f11r.2 (127512334): F11 receptor, tandem duplicate 2 [K06089]
  127512335: junctional adhesion molecule A-like isoform X1 [K06089]
  127512336: junctional adhesion molecule A-like [K06089]
  jam2a (127521192): junctional adhesion molecule 2A isoform X1 [K06735]
  jam2b (127518633): junctional adhesion molecule 2b isoform X1 [K06735]
  jam3a (127495131): junctional adhesion molecule 3B [K06785]
  jam3b (127503957): junctional adhesion molecule 3B [K06785]
  popdc1 (127497224): blood vessel epicardial substance isoform X1 [K21108]
  cdc42 (127522841): cell division control protein 42 homolog isoform X1 [K04393]
  cdc42l (127497067): cell division cycle 42, like [K04393]
  cdc42l2 (127505518): cell division cycle 42 like 2 isoform X1 [K04393]
  pard6a (127500052): partitioning defective 6 homolog alpha [K06093]
  pard6gb (127500605): par-6 family cell polarity regulator gamma b [K06093]
  pard6ga (127496680): par-6 family cell polarity regulator gamma a [K06093]
  pard6b (127505370): partitioning defective 6 homolog beta [K06093]
  pals1a (127498703): protein PALS1 [K06091]
  mpp4b (127514960): MAGUK p55 subfamily member 4 [K21109]
  mpp4a (127518572): MAGUK p55 subfamily member 4 isoform X1 [K21109]
  tjp3 (127519978): tight junction protein ZO-3 isoform X1 [K06097]
  patj (127519942): LOW QUALITY PROTEIN: inaD-like protein [K06092]
  127515854: multiple PDZ domain protein isoform X1 [K06095]
  si:dkey-92j12.5 (127496290): multiple PDZ domain protein [K06095]
  prkcz (127517663): protein kinase C zeta type isoform X1 [K18952; EC 2.7.11.13]
  prkci (127522116): protein kinase C iota type [K06069; EC 2.7.11.13]
  amot (127503597): angiomotin isoform X1 [K16819]
  amotl2a (127514587): angiomotin-like 2a [K06104]
  amotl1 (127495335): angiomotin-like protein 1 isoform X1 [K06104]
  127502190: LOW QUALITY PROTEIN: angiomotin-like 2a [K06104]
  127496017: angiomotin-like 2a [K06104]
  arhgap17b (127507399): rho GTPase-activating protein 17b isoform X1 [K20638]
  arhgap17a (127523729): rho GTPase-activating protein 17a isoform X1 [K20638]
  127508687: ras-related C3 botulinum toxin substrate 1-like [K04392]
  rac1b (127508911): ras-related C3 botulinum toxin substrate 1b [K04392]
  rac1a (127524274): ras-related C3 botulinum toxin substrate 1 [K04392]
  127505389: ras-related C3 botulinum toxin substrate 1-like [K04392]
  nf2b (127503529): NF2, moesin-ezrin-radixin like (MERLIN) tumor suppressor b [K16684]
  nf2a (127512778): NF2, moesin-ezrin-radixin like (MERLIN) tumor suppressor a isoform X1 [K16684]
  llgl1 (127508589): lethal(2) giant larvae protein homolog 1 isoform X1 [K06094]
  llgl2 (127523628): LLGL scribble cell polarity complex component 2 isoform X1 [K06094]
  dlg1b (127506853): discs large homolog 1-like protein isoform X1 [K12076]
  dlg1a (127513977): disks large homolog 1 isoform X1 [K12076]
  scrib (127515516): protein scribble homolog isoform X1 [K16175]
  ppp2cb (127521315): serine/threonine-protein phosphatase 2A catalytic subunit beta isoform [K04382; EC 3.1.3.16]
  ppp2caa (127494566): protein phosphatase 2 catalytic subunit alpha a [K04382; EC 3.1.3.16]
  ppp2cab (127503213): serine/threonine-protein phosphatase 2A catalytic subunit alpha isoform [K04382; EC 3.1.3.16]
  ppp2r1bb (127495457): serine/threonine-protein phosphatase 2A 65 kDa regulatory subunit A beta isoform [K03456]
  ppp2r1ba (127512623): protein phosphatase 2, regulatory subunit A, beta a [K03456]
  ppp2r2ba (127494059): serine/threonine-protein phosphatase 2A 55 kDa regulatory subunit B beta isoform isoform X1 [K04354]
  ppp2r2cb (127494068): serine/threonine-protein phosphatase 2A 55 kDa regulatory subunit B beta isoform [K04354]
  ppp2r2d (127523283): serine/threonine-protein phosphatase 2A 55 kDa regulatory subunit B delta isoform [K04354]
  ppp2r2aa (127518116): serine/threonine-protein phosphatase 2A 55 kDa regulatory subunit B alpha isoform [K04354]
  ppp2r2bb (127503477): protein phosphatase 2, regulatory subunit B, beta b isoform X1 [K04354]
  ppp2r2ca (127511898): protein phosphatase 2, regulatory subunit B, gamma a [K04354]
  ppp2r2ab (127520386): serine/threonine-protein phosphatase 2A 55 kDa regulatory subunit B alpha isoform [K04354]
  pard3ab (127495415): par-3 family cell polarity regulator alpha, b isoform X1 [K04237]
  pard3aa (127505829): partitioning defective 3 homolog isoform X1 [K04237]
  tiam1a (127521563): T-lymphoma invasion and metastasis-inducing protein 1 [K05731]
  tjp1a (127515277): tight junction protein ZO-1 isoform X1 [K05701]
  tjp1b (127507778): tight junction protein ZO-1 isoform X1 [K05701]
  tjap1 (127524937): tight junction-associated protein 1 [K06105]
  dlg2 (127520730): disks large homolog 2 isoform X1 [K12075]
  dlg3 (127494121): disks large homolog 3 isoform X1 [K21098]
  nedd4a (127499969): E3 ubiquitin-protein ligase NEDD4a isoform X1 [K10591; EC 2.3.2.26]
  127503397: E3 ubiquitin-protein ligase NEDD4-like isoform X1 [K13305; EC 2.3.2.26]
  127524832: E3 ubiquitin-protein ligase NEDD4-like isoform X1 [K13305; EC 2.3.2.26]
  cgnb (127500710): cingulin isoform X1 [K06102]
  cgna (127497595): cingulin [K06102]
  127494296: cingulin-like protein 1 [K21110]
  cgnl1 (127516769): cingulin-like protein 1 [K21110]
  arhgef2a (127501019): rho guanine nucleotide exchange factor 1a isoform X1 [K12791]
  arhgef2b (127497293): rho guanine nucleotide exchange factor 2 [K12791]
  127521361: rho-related GTP-binding protein RhoA-B-like [K04513]
  rhoca (127514981): ras homolog family member Ca [K04513]
  rhoab (127517741): rho-related GTP-binding protein RhoA-B [K04513]
  rhocb (127517742): rho-related GTP-binding protein RhoA-D [K04513]
  rhoaa (127518202): rho-related GTP-binding protein RhoA-A [K04513]
  rhoac (127505431): rho-related GTP-binding protein RhoA-C [K04513]
  127501956: transcription factor GATA-4-like [K09183]
  127502347: transcription factor GATA-4-like [K09183]
  marveld3 (127515170): MARVEL domain-containing protein 3 isoform X1 [K21099]
  si:ch211-191a24.4 (127502179): MARVEL domain-containing protein 3 [K21099]
  map3k1 (127520635): mitogen-activated protein kinase kinase kinase 1 isoform X1 [K04416; EC 2.7.11.25]
  mapk8b (127523601): mitogen-activated protein kinase 8 isoform X1 [K04440; EC 2.7.11.24]
  mapk9 (127503188): mitogen-activated protein kinase 9 [K04440; EC 2.7.11.24]
  127524755: mitogen-activated protein kinase 10-like isoform X1 [K04440; EC 2.7.11.24]
  mapk8a (127524923): mitogen-activated protein kinase 8 isoform X1 [K04440; EC 2.7.11.24]
  127503882: mitogen-activated protein kinase 10 isoform X1 [K04440; EC 2.7.11.24]
  june (127513691): junE proto-oncogene, AP-1 transcription factor subunit [K04448]
  jun (127502688): transcription factor AP-1 [K04448]
  cftr (127500183): cystic fibrosis transmembrane conductance regulator [K05031; EC 5.6.1.6]
  cdk4 (127522801): cyclin-dependent kinase 4 [K02089; EC 2.7.11.22]
  sympk (127512793): symplekin isoform X1 [K06100]
  pcna (127520720): proliferating cell nuclear antigen [K04802]
  ccnd1 (127516057): G1/S-specific cyclin-D1 [K04503]
  erbb2 (127523623): receptor tyrosine-protein kinase erbB-2 [K05083; EC 2.7.10.1]
  runx1 (127521140): runt-related transcription factor 1 isoform X1 [K08367]
  hspa4b (127494171): heat shock 70 kDa protein 4b [K09489]
  hspa4a (127503962): heat shock 70 kDa protein 4a [K09489]
  nherf1b (127508351): Na(+)/H(+) exchange regulatory cofactor NHE-RF1 isoform X1 [K13365]
  nherf1a (127523357): Na(+)/H(+) exchange regulatory cofactor NHE-RF1a [K13365]
  ezrb (127502279): ezrin b [K08007]
  ezra (127498393): ezrin a isoform X1 [K08007]
  127514079: radixin isoform X1 [K05762]
  msnb (127494442): moesin b isoform X1 [K05763]
  msna (127513664): moesin a isoform X1 [K05763]
  prkcea (127523898): protein kinase C epsilon type isoform X1 [K18050; EC 2.7.11.13]
  127523910: protein kinase C epsilon type-like isoform X1 [K18050; EC 2.7.11.13]
  prkceb (127524763): protein kinase C epsilon type isoform X1 [K18050; EC 2.7.11.13]
  actb2 (127508367): actin, cytoplasmic 2 [K05692]
  actb1 (127509863): actin, cytoplasmic 1 [K05692]
  cacna1da (127522496): voltage-dependent calcium channel L type alpha-1D [K04851]
  cacna1db (127516967): voltage-dependent calcium channel L type alpha-1D [K04851]
  map3k5 (127502840): mitogen-activated protein kinase kinase kinase 5 isoform X1 [K04426; EC 2.7.11.25]
  si:ch211-1i11.3 (127497386): mitogen-activated protein kinase kinase kinase 5 isoform X1 [K04426; EC 2.7.11.25]
  map2k7 (127514659): dual specificity mitogen-activated protein kinase kinase 7 isoform X1 [K04431; EC 2.7.12.2]
  src (127504709): proto-oncogene tyrosine-protein kinase Src isoform X1 [K05704; EC 2.7.10.2]
  127500007: src substrate cortactin-like isoform X1 [K06106]
  hcls1 (127510798): src substrate protein p85-like isoform X1 [K06106]
  zgc:101810 (127516019): actin-related protein 2-A [K17260]
  actr2a (127510666): actin-related protein 2-A [K17260]
  actr2b (127525265): actin-related protein 2-B [K17260]
  actr3b (127506160): actin-related protein 3B isoform X1 [K18584]
  actr3 (127518527): actin-related protein 3 [K18584]
  arpc1a (127508539): actin related protein 2/3 complex, subunit 1A/1B [K05757]
  arpc1b (127508540): actin related protein 2/3 complex, subunit 1A/1B [K05757]
  zgc:86896 (127509820): actin-related protein 2/3 complex subunit 1A [K05757]
  arpc2 (127518553): actin related protein 2/3 complex, subunit 2 [K05758]
  arpc3 (127503542): actin related protein 2/3 complex, subunit 3 [K05756]
  arpc4l (127522074): actin related protein 2/3 complex, subunit 4 [K05755]
  arpc4 (127514036): actin related protein 2/3 complex, subunit 4 [K05755]
  127523669: actin related protein 2/3 complex, subunit 5 [K05754]
  127495823: actin related protein 2/3 complex, subunit 5 [K05754]
  arpc5b (127502912): actin related protein 2/3 complex, subunit 5 [K05754]
  arpc5la (127517994): actin related protein 2/3 complex, subunit 5 [K05754]
  arpc5lb (127512434): actin related protein 2/3 complex, subunit 5 [K05754]
  127499766: WASP homolog-associated protein with actin, membranes and microtubules isoform X1 [K20479]
  wasa (127517453): actin nucleation-promoting factor WASL isoform X1 [K05747]
  wasb (127517476): WASP actin nucleation promoting factor b [K05747]
  vaspb (127499671): vasodilator-stimulated phosphoprotein isoform X1 [K06274]
  vaspa (127521954): vasodilator stimulated phosphoprotein a [K06274]
  prkacbb (127506489): protein kinase, cAMP-dependent, catalytic, beta b [K04345; EC 2.7.11.11]
  prkacba (127522428): protein kinase, cAMP-dependent, catalytic, beta a [K04345; EC 2.7.11.11]
  prkacab (127519370): cAMP-dependent protein kinase catalytic subunit alpha [K04345; EC 2.7.11.11]
  rab13 (127497936): ras-related protein Rab-13 [K06109]
  arhgef18a (127502575): rho guanine nucleotide exchange factor 18a [K21066]
  127520655: rho guanine nucleotide exchange factor 18-like isoform X1 [K21066]
  rock1 (127522588): rho-associated protein kinase 1 isoform X1 [K04514; EC 2.7.11.39]
  127502798: rho-associated protein kinase 2-like isoform X1 [K17388; EC 2.7.11.39]
  rock2a (127524531): rho-associated protein kinase 2 isoform X1 [K17388; EC 2.7.11.39]
  myl2b (127518134): myosin regulatory light chain 2 [K10351]
  127512736: myosin regulatory light chain 2 [K10351]
  127513170: myosin regulatory light chain 2 [K10351]
  epb41l4b (127496895): band 4.1-like protein 4B isoform X1 [K21111]
  127501770: serine/threonine-protein kinase STK11-like [K07298; EC 2.7.11.1]
  127496481: serine/threonine-protein kinase STK11-like [K07298; EC 2.7.11.1]
  prkaa2 (127502675): 5'-AMP-activated protein kinase catalytic subunit alpha-2 [K07198; EC 2.7.11.31]
  prkaa1 (127512635): 5'-AMP-activated protein kinase catalytic subunit alpha-1 [K07198; EC 2.7.11.31]
  prkab1a (127521199): 5'-AMP-activated protein kinase subunit beta-1a [K07199]
  prkab1b (127517870): 5'-AMP-activated protein kinase subunit beta-1b [K07199]
  prkab2 (127496686): 5'-AMP-activated protein kinase subunit beta-2 [K07199]
  prkag3b (127518302): 5'-AMP-activated protein kinase subunit gamma-3b isoform X1 [K07200]
  prkag3a (127512766): 5'-AMP-activated protein kinase subunit gamma-1 isoform X1 [K07200]
  prkag2b (127505542): 5'-AMP-activated protein kinase subunit gamma-1 isoform X1 [K07200]
  prkag2a (127505739): 5'-AMP-activated protein kinase subunit gamma-2a isoform X1 [K07200]
  prkag1 (127514076): 5'-AMP-activated protein kinase subunit gamma-1 isoform X1 [K07200]
  myh11a (127514374): myosin-11a isoform X1 [K10352]
  127509789: LOW QUALITY PROTEIN: myosin-9-like [K10352]
  myh10 (127513960): myosin-10 isoform X1 [K10352]
  myh9a (127513974): myosin-9a isoform X1 [K10352]
  myl6 (127514414): myosin light polypeptide 6 isoform X1 [K12751]
  zgc:153867 (127505115): myosin light polypeptide 6 isoform X1 [K12751]
  myl9b (127514242): myosin regulatory light polypeptide 9b [K12755]
  myl9a (127504795): myosin regulatory light polypeptide 9 isoform X1 [K12755]
  myl12.1 (127515989): myosin, light chain 12, genome duplicate 1 [K12757]
  myl12.2 (127496925): myosin, light chain 12, genome duplicate 2 [K12757]
  igsf5a (127521220): immunoglobulin superfamily member 5 [K06786]
  magi1b (127522249): membrane-associated guanylate kinase, WW and PDZ domain-containing protein 1b isoform X1 [K05631]
  127494253: synaptopodin 2-like protein isoform X1 [K21112]
  actn4 (127494941): alpha-actinin-4 isoform X1 [K05699]
  actn1 (127524703): alpha-actinin-1 isoform X1 [K05699]
  micall2a (127509734): MICAL-like protein 2a [K21068]
  micall2b (127509857): protein-methionine sulfoxide oxidase mical2b isoform X1 [K21068]
  rab8a (127494153): ras-related protein Rab-8A [K07901]
  127507005: ras-related protein Rab-8B-like [K07902]
  rab8b (127516048): ras-related protein Rab-8B isoform X1 [K07902]
  rapgef6 (127503338): rap guanine nucleotide exchange factor 6 isoform X1 [K08020]
  rap1ab (127522029): Ras-related protein Rap-1A [K04353]
  rap1aa (127517991): Ras-related protein Rap-1A [K04353]
  127495450: integrin beta-1-like isoform X1 [K05719]
  itgb1a (127505736): integrin beta-1a isoform X1 [K05719]
  afdna (127502311): afadin isoform X1 [K05702]
  127517995: tight junction protein ZO-2-like isoform X1 [K06098]
  tjp2a (127520920): tight junction protein ZO-2a isoform X1 [K06098]
  rapgef2a (127510384): Rap guanine nucleotide exchange factor 2 [K08018]
  rapgef2b (127525669): Rap guanine nucleotide exchange factor 2 [K08018]
  rap2c (127494890): ras-related protein Rap-2c [K07839]
  marveld2a (127521260): MARVEL domain-containing protein 2 isoform X1 [K17291]
  marveld2b (127512094): MARVEL domain-containing protein 2b [K17291]
  tuba8l4 (127514626): tubulin, alpha 8 like 4 [K07374]
  127522680: tubulin alpha-1A chain-like [K07374]
  127522681: tubulin alpha-1B chain [K07374]
  tuba5 (127517989): tubulin alpha 5 [K07374]
  127524479: tubulin alpha-8 chain-like [K07374]
  127524480: tubulin alpha-8 chain-like [K07374]
  127519004: tubulin alpha chain-like [K07374]
  127504593: tubulin alpha-1A chain isoform X1 [K07374]
  127504594: tubulin alpha-1C chain [K07374]
  127519155: tubulin alpha chain-like [K07374]
  tuba8l2 (127520112): tubulin, alpha 8 like 2 [K07374]
  tuba7l (127520196): tubulin, alpha 7 like [K07374]
  127505313: tubulin alpha-1B chain-like [K07374]

Compounds on the reference map, across all species:
Calcium cation

This pathway is Tight junction - Ctenopharyngodon idella (grass carp).
KEGG pathway cide04530
Class: Cellular Processes > Cellular community - eukaryotes

Tight junctions (TJs) are essential for establishing a selectively permeable barrier to diffusion through the paracellular space between neighboring cells. TJs are composed of at least three types of transmembrane protein -occludin, claudin and junctional adhesion molecules (JAMs)- and a cytoplasmic 'plaque' consisting of many different proteins that form large complexes. These are proposed to be involved in junction assembly, barrier regulation, cell polarity, gene transcription, and other pathways.

Related pathways:
  Adherens junction; Regulation of actin cytoskeleton
